UDP-N-acetyl-alpha-D-glucosamine biosynthesis in Ureibacillus antri

Class: Nucleotide-sugar biosynthesis. Proteins placed by automatic annotation (unreviewed entries).

Sub-pathway: UDP-N-acetyl-alpha-D-glucosamine from N-acetyl-alpha-D-glucosamine 1-phosphate
Step 1 of 1: UDP-N-acetylglucosamine diphosphorylase (EC 2.7.7.23); glucosamine-1-phosphate N-acetyltransferase (EC 2.3.1.157). Genes: glmU (EK386_15805, A0A3S0PMV1)
  N-acetyl-alpha-D-glucosamine 1-phosphate + UTP + H(+) = UDP-N-acetyl-alpha-D-glucosamine + diphosphate [RHEA:13509]
  alpha-D-glucosamine 1-phosphate + acetyl-CoA = N-acetyl-alpha-D-glucosamine 1-phosphate + CoA + H(+) [RHEA:13725]
